Organism: Candidatus Burkholderia verschuerenii. Proteins placed by automatic annotation (unreviewed entries).

Sub-pathway: L-cysteine from L-serine
Step 2 of 2: cysteine synthase (EC 2.5.1.47). Genes: BVER_00180 (A0A0L0MCW0)
  O-acetyl-L-serine + hydrogen sulfide = L-cysteine + acetate [RHEA:14829]

Pathway: L-cysteine biosynthesis (amino-acid biosynthesis) in Candidatus Burkholderia verschuerenii.
